Organism: Brachypodium distachyon
Source: MapMan bin assignment (PLAZA 5.0)

Genes assigned to this bin (1):
- LOC100828755 (probable aminotransferase ACS12)

MapMan bin: Enzyme classification > EC_4 lyases > EC_4.4 carbon-sulfur lyase
Identifier: 50.4.4
Parent bin: Enzyme classification > EC_4 lyases
